# Other glycan degradation - Segatella baroniae
KEGG pathway sbao00511
Organism: Segatella baroniae (Prokaryotes > Bacteria > Bacteroidota > Segatella)
Derived from the reference map by orthology, which does not show that the pathway is active here.
Only part of this genome's gene assignments is listed here.
Class: Metabolism > Glycan biosynthesis and metabolism

Genes:
- L6469_11600: DUF4982 domain-containing protein [K01190; EC 3.2.1.23]
